Organism: Zobellia amurskyensis. Proteins placed by automatic annotation (unreviewed entries).

Sub-pathway: phenylpyruvate from prephenate
Step 1 of 1: prephenate dehydratase (EC 4.2.1.51). Genes: D9O36_08950 (A0A7X2ZT75)
  prephenate + H(+) = 3-phenylpyruvate + CO2 + H2O [RHEA:21648]

Pathway: L-phenylalanine biosynthesis (amino-acid biosynthesis) in Zobellia amurskyensis.
